A KEGG organism pathway
Organism: Streptomyces tabacisoli (Prokaryotes > Bacteria > Actinomycetota > Streptomyces)
Genes are placed on KEGG's reference pathway by orthology. The organism may not use every step.
Only part of this genome's gene assignments is listed here.

## Reactions
* 2-Oxo-3-hydroxy-4-phosphobutanoate <=> O-Phospho-4-hydroxy-L-threonine. O-Phospho-4-hydroxy-L-threonine + 2-Oxoglutarate <=> 2-Oxo-3-hydroxy-4-phosphobutanoate + L-Glutamate (R05085, EC 2.6.1.52). Catalysed by phosphoserine aminotransferase: serC (ABII15_21605).
* Pyridoxine phosphate => Pyridoxal phosphate. Pyridoxine phosphate + Oxygen <=> Hydrogen peroxide + Pyridoxal phosphate (R00278, EC 1.4.3.5). Catalysed by pyridoxamine 5'-phosphate oxidase: pdxH (ABII15_21720).
* D-Ribose 5-phosphate + D-Glyceraldehyde 3-phosphate + L-Glutamine => Pyridoxal phosphate. D-Ribose 5-phosphate + D-Glyceraldehyde 3-phosphate + L-Glutamine <=> Pyridoxal phosphate + L-Glutamate + 3 H2O + Orthophosphate (R10089, EC 4.3.3.6). Catalysed by pyridoxal 5'-phosphate synthase pdxS subunit: pdxS (ABII15_06820); pyridoxal 5'-phosphate synthase pdxT subunit: pdxT (ABII15_06815).
* Pyridoxine <=> Pyridoxal. Pyridoxine + Oxygen <=> Pyridoxal + Hydrogen peroxide (R01711, EC 1.4.3.5). Catalysed by pyridoxamine 5'-phosphate oxidase: pdxH.
* Pyridoxamine phosphate => Pyridoxal phosphate. Pyridoxamine phosphate + H2O + Oxygen <=> Pyridoxal phosphate + Ammonia + Hydrogen peroxide (R00277, EC 1.4.3.5). Catalysed by pyridoxamine 5'-phosphate oxidase: pdxH.
* Pyridoxamine <=> Pyridoxal. Pyridoxamine + H2O + Oxygen <=> Pyridoxal + Ammonia + Hydrogen peroxide (R01710, EC 1.4.3.5). Catalysed by pyridoxamine 5'-phosphate oxidase: pdxH.

This pathway is Vitamin B6 metabolism - Streptomyces tabacisoli.
KEGG pathway stac00750
Class: Metabolism > Metabolism of cofactors and vitamins

## Modules complete in this genome
* Pyridoxal phosphate biosynthesis, R5P + glyceraldehyde-3P + glutamine => pyridoxal-P (M00916)
